Lipopolysaccharide biosynthesis in Enterobacter hormaechei ATCC 49162
Subsystem of AGORA2 Enterobacter hormaechei ATCC 49162, a genome-scale metabolic model of Enterobacter hormaechei ATCC 49162, version 2.01. It holds 31 reactions and 32 genes.

1. Glucosyltransferase IV, reversible (GLCTR4r), EC 2.4.1.-
   phosphate + Sucrose <-> D-Fructose + D-Glucose 1-phosphate  (cytosol)
   Genes: I6L63_RS08880 [WP_006810817.1]

2. 3-deoxy-D-manno-octulosonic-acid 8-phosphate synthease, reversible (KDOPSr), EC 2.5.1.55
   D-Arabinose 5-phosphate + H2O + Phosphoenolpyruvate <-> 3-Deoxy-D-manno-octulosonate 8-phosphate + phosphate  (cytosol)
   Genes: BH712_RS01065

3. 3-deoxy-manno-octulosonate-8-phosphatase (KDOPP), EC 3.1.3.45
   H2O + 3-Deoxy-D-manno-octulosonate 8-phosphate -> 3-Deoxy-D-manno-2-octulosonate + phosphate  (cytosol)
   Genes: kdsC [WP_032674071.1] or BH712_RS20365

4. 3-deoxy-manno-octulosonate cytidylyltransferase (KDOCT2), EC 2.7.7.38
   CTP + 3-Deoxy-D-manno-2-octulosonate -> CMP-3-deoxy-D-manno-octulosonate + Diphosphate  (cytosol)
   Genes: (BH712_RS06205 or kdsB [WP_006809376.1]) or (BH712_RS10155 or cdsA [WP_003856175.1])

5. 3-deoxy-D-manno-octulosonic acid transferase (CDOSKT), EC 2.4.99.13
   CMP-3-deoxy-D-manno-octulosonate + KDO-lipid IV(A) <-> CMP + H+ + KDO(2)-lipid IV(A)  (cytosol)
   Genes: BH712_RS13845

6. Endotoxin Synthesis (lauroyl transferase) (EDTXS1), EC 2.3.1.-
   Dodecanoyl-ACP (n-C12:0ACP) + KDO(2)-lipid IV(A) -> acyl carrier protein + KDO(2)-lipid IV(A) with laurate  (cytosol)
   Genes: BH712_RS16910 or I6L63_RS09345 [WP_006810731.1] or BH712_RS02095 or BH712_RS05660 or I6L63_RS12870 [WP_006809282.1] or BH712_RS00360

7. Endotoxin Synthesis (myristoyl transferase) (EDTXS2), EC 2.3.1.-
   KDO(2)-lipid IV(A) with laurate + Myristoyl-ACP (n-C14:0ACP) -> acyl carrier protein + KDO(2)-lipid (A)  (cytosol)
   Genes: lpxM [WP_039274024.1]

8. heptosyltransferase I (LPS core synthesis) (HEPT1), EC 2.4.1.-
   ADP-L-glycero-D-manno-heptose + KDO(2)-lipid (A) -> ADP + H+ + heptosyl-kdo2-lipidA  (cytosol)
   Genes: BH712_RS13800

9. heptosyltransferase II (LPS core synthesis) (HEPT2), EC 2.4.1.-
   ADP-L-glycero-D-manno-heptose + heptosyl-kdo2-lipidA -> ADP + H+ + heptosyl-heptosyl-kdo2-lipidA  (cytosol)
   Genes: BH712_RS13795

10. LPS heptose kinase I (LPS core synthesis) (HEPK1), EC 2.7.1.166
   ATP + heptosyl-heptosyl-kdo2-lipidA -> ADP + H+ + phospho-heptosyl-heptosyl-kdo2-lipidA  (cytosol)

11. heptosyltransferase III (LPS core synthesis) (HEPT3), EC 2.4.1.-
   ADP-L-glycero-D-manno-heptose + phospho-heptosyl-heptosyl-kdo2-lipidA -> ADP + H+ + heptosyl-phospho-heptosyl-heptosyl-kdo2-lipidA  (cytosol)
   Genes: BH712_RS13825

12. LPS heptose kinase II (LPS core synthesis) (HEPK2), EC 2.7.1.167
   ATP + heptosyl-phospho-heptosyl-heptosyl-kdo2-lipidA -> ADP + H+ + phospho-heptosyl-phospho-heptosyl-heptosyl-kdo2-lipidA  (cytosol)

13. 3-deoxy-D-manno-octulosonic acid transferase III (LPS core biosynthesis) (MOAT3C), EC 2.4.99.12
   CMP-3-deoxy-D-manno-octulosonate + phospho-heptosyl-phospho-heptosyl-heptosyl-kdo2-lipidA -> CMP + H+ + kdo-phospho-heptosyl-phospho-heptosyl-heptosyl-kdo2-lipidA  (cytosol)

14. rhamnosyltransferase I (LPS core biosynthesis) (RHAT1), EC 2.4.1.-
   dTDP-L-rhamnose + kdo-phospho-heptosyl-phospho-heptosyl-heptosyl-kdo2-lipidA -> dTDP + H+ + inner core oligosaccharide lipid A (E coli)  (cytosol)

15. glucosyltransferase I (LPS core synthesis) (GLCTR1), EC 2.4.1.-
   inner core oligosaccharide lipid A (E coli) + UDPglucose -> glucosyl-inner core oligosaccharide lipid A + H+ + UDP  (cytosol)
   Genes: BH712_RS13830

16. galactosyltransferase I (LPS core synthesis) (GALT1), EC 2.4.1.-
   glucosyl-inner core oligosaccharide lipid A + UDPglucose -> galactosyl-glucosyl-inner core oligosaccharide lipid A + H+ + UDP  (cytosol)

17. glucosyltransferase II (LPS core synthesis) (GLCTR2), EC 2.4.1.-
   galactosyl-glucosyl-inner core oligosaccharide lipid A + UDPglucose -> glucosyl-galactosyl-glucosyl-inner core oligosaccharide lipid A + H+ + UDP  (cytosol)

18. glucosyltransferase III (LPS core synthesis) (GLCTR3), EC 2.4.1.-
   glucosyl-galactosyl-glucosyl-inner core oligosaccharide lipid A + UDPglucose -> glucosyl-glucosyl-galactosyl-glucosyl-inner core oligosaccharide lipid A + H+ + UDP  (cytosol)

19. heptosyltransferase IV (LPS core synthesis) (HEPT4), EC 2.4.1.56
   ADP-L-glycero-D-manno-heptose + glucosyl-glucosyl-galactosyl-glucosyl-inner core oligosaccharide lipid A -> ADP + core oligosaccharide lipid A + H+  (cytosol)

20. 3-deoxy-D-manno-octulosonic acid transferase (MOAT), EC 2.4.99.12
   CMP-3-deoxy-D-manno-octulosonate + 2,3,23-Tetrakis(beta-hydroxymyristoyl)-D-glucosaminyl-1,6-beta-D-glucosamine 1,4-bisphosphate -> CMP + H+ + KDO-lipid IV(A)  (cytosol)
   Genes: BH712_RS13845

21. sedoheptulose 7-phosphate isomerase (reversible) (S7PIr), EC 5.3.1.-
   Sedoheptulose 7-phosphate <-> D-Glycero-D-manno-heptose 7-phosphate  (cytosol)

22. D-glycero-D-manno-heptose 7-phosphate kinase (GMHEPK), EC 2.7.1.167, 2.7.7.70
   ATP + D-Glycero-D-manno-heptose 7-phosphate -> ADP + D-Glycero-D-manno-heptose 1,7-bisphosphate + H+  (cytosol)

23. D-glycero-D-manno-heptose 1,7-bisphosphate phosphatase (GMHEPPA), EC 3.1.3.82, 3.1.3.83
   D-Glycero-D-manno-heptose 1,7-bisphosphate + H2O -> D-Glycero-D-manno-heptose 1-phosphate + phosphate  (cytosol)
   Genes: BH712_RS10030 or otsB [WP_032673921.1]

24. D-glycero-D-manno-hepose 1-phosphate adenyltransferase (GMHEPAT), EC 2.7.1.167, 2.7.7.70
   ATP + D-Glycero-D-manno-heptose 1-phosphate + H+ -> ADP-D-glycero-D-manno-heptose + Diphosphate  (cytosol)

25. ADP-D-glycero-D-manno-heptose epimerase (AGMHE), EC 5.1.3.20
   ADP-D-glycero-D-manno-heptose -> ADP-L-glycero-D-manno-heptose  (cytosol)
   Genes: BH712_RS13790

26. dTDP-4-dehydrorhamnose reductase, reversible (TDPDRRr), EC 1.1.1.133
   dTDP-4-dehydro-6-deoxy-L-mannose(2-) + H+ + NADPH <-> dTDP-L-rhamnose + NADP+  (cytosol)

27. UDP-3-O-acetylglucosamine deacetylase (UHGADA), EC 3.5.1.108
   H2O + UDP-3-O-(3-hydroxytetradecanoyl)-N-acetylglucosamine -> Acetate + UDP-3-O-(3-hydroxytetradecanoyl)-D-glucosamine  (cytosol)
   Genes: BH712_RS10565 or lpxC [WP_006810110.1]

28. UDP-3-O-(3-hydroxymyristoyl)glucosamine acyltransferase (U23GAAT), EC 2.3.1.191
   (R)-3-Hydroxytetradecanoyl-[acyl-carrier protein] + UDP-3-O-(3-hydroxytetradecanoyl)-D-glucosamine -> acyl carrier protein + H+ + UDP-2,3-bis(3-hydroxytetradecanoyl)glucosamine  (cytosol)
   Genes: BH712_RS10135

29. Lipid A disaccaride synthase (LPADSS), EC 2.4.1.182
   2,3-Bis(3-hydroxytetradecanoyl)-beta-D-glucosaminyl 1-phosphate + UDP-2,3-bis(3-hydroxytetradecanoyl)glucosamine -> H+ + Lipid A Disaccharide + UDP  (cytosol)
   Genes: lpxB [WP_006810036.1] or BH712_RS10120

30. Tetraacyldisaccharide 4kinase (TDSK), EC 2.7.1.130
   ATP + Lipid A Disaccharide -> ADP + H+ + 2,3,23-Tetrakis(beta-hydroxymyristoyl)-D-glucosaminyl-1,6-beta-D-glucosamine 1,4-bisphosphate  (cytosol)
   Genes: BH712_RS06220 or lpxK [WP_006809378.1]

31. UDP-sugar hydrolase (USHD), EC 3.6.1.45
   H2O + UDP-2,3-bis(3-hydroxytetradecanoyl)glucosamine -> 2 H+ + 2,3-Bis(3-hydroxytetradecanoyl)-beta-D-glucosaminyl 1-phosphate + UMP  (cytosol)
   Genes: BH712_RS08695 or lpxH [WP_032673772.1]

Genes: BH712_RS13790, BH712_RS13845, BH712_RS16910, I6L63_RS09345, BH712_RS02095, BH712_RS05660, I6L63_RS12870, BH712_RS00360, lpxM, BH712_RS13830, I6L63_RS08880, BH712_RS10030, otsB, BH712_RS13800, BH712_RS13795, BH712_RS13825, BH712_RS06205, kdsB, BH712_RS10155, cdsA, kdsC, BH712_RS20365, BH712_RS01065, lpxB, BH712_RS10120, BH712_RS06220, lpxK, BH712_RS10135, BH712_RS10565, lpxC, BH712_RS08695, lpxH